CMP-3-deoxy-D-manno-octulosonate biosynthesis in Bradyrhizobium cajani

Class: Nucleotide-sugar biosynthesis. Proteins placed by automatic annotation (unreviewed entries).

Sub-pathway: CMP-3-deoxy-D-manno-octulosonate from 3-deoxy-D-manno-octulosonate and CTP
Step 1 of 1: 3-deoxy-manno-octulosonate cytidylyltransferase (EC 2.7.7.38). Genes: kdsB (GPL20_16720, A0A844T6U4)
  3-deoxy-alpha-D-manno-oct-2-ulosonate + CTP = CMP-3-deoxy-beta-D-manno-octulosonate + diphosphate [RHEA:23448]
